Organism: Virgibacillus chiguensis. Proteins placed by automatic annotation (unreviewed entries).

Sub-pathway: 7,8-dihydroneopterin triphosphate from GTP
Step 1 of 1: GTP cyclohydrolase I (EC 3.5.4.16). Genes: folE2 (SAMN05421807_10130, A0A1M5L906)
  GTP + H2O = 7,8-dihydroneopterin 3'-triphosphate + formate + H(+) [RHEA:17473]

Pathway: 7,8-dihydroneopterin triphosphate biosynthesis (cofactor biosynthesis) in Virgibacillus chiguensis.
